Acetyl-CoA biosynthesis in Aspergillus campestris IBT 28561

Class: Metabolic intermediate biosynthesis. Proteins placed by automatic annotation (unreviewed entries).

Sub-pathway: acetyl-CoA from acetate
Step 1 of 2: acetate kinase (EC 2.7.2.1). Genes: P168DRAFT_262298 (A0A2I1DE39)
  acetate + ATP = acetyl phosphate + ADP [RHEA:11352]
